Tetrahydrofolate interconversion in Brachyspira pilosicoli P43/6/78

Class: One-carbon metabolism. Proteins placed by automatic annotation (unreviewed entries).

Member: glycine hydroxymethyltransferase (EC 2.1.2.1). Genes: glyA (BPP43_07655, A0A3B6VLD9)
  (6R)-5,10-methylene-5,6,7,8-tetrahydrofolate + glycine + H2O = (6S)-5,6,7,8-tetrahydrofolate + L-serine [RHEA:15481]
Member: methylenetetrahydrofolate reductase (NADH) (EC 1.5.1.54); methylenetetrahydrofolate reductase [NAD(P)H] (EC 1.5.1.20). Genes: BPP43_01145 (A0A3B6VS57)
  (6S)-5-methyl-5,6,7,8-tetrahydrofolate + NAD(+) = (6R)-5,10-methylene-5,6,7,8-tetrahydrofolate + NADH + H(+) [RHEA:19821]
Member: formate--tetrahydrofolate ligase (EC 6.3.4.3). Genes: fhs (BPP43_06745, A0A3B6VTC9)
  (6S)-5,6,7,8-tetrahydrofolate + formate + ATP = (6R)-10-formyltetrahydrofolate + ADP + phosphate [RHEA:20221]
Member: methenyltetrahydrofolate cyclohydrolase (EC 3.5.4.9); methylenetetrahydrofolate dehydrogenase (NADP(+)) (EC 1.5.1.5). Genes: folD (BPP43_08910, A0A3B6VYM8)
  (6R)-5,10-methenyltetrahydrofolate + H2O = (6R)-10-formyltetrahydrofolate + H(+) [RHEA:23700]
  (6R)-5,10-methylene-5,6,7,8-tetrahydrofolate + NADP(+) = (6R)-5,10-methenyltetrahydrofolate + NADPH [RHEA:22812]
